Arginine and proline metabolism in Zymoseptoria brevis
Subsystem of Zymoseptoria_brevis_gca_000966595.ASM96659v1-M-810.5470989024957 (icakin/zt-temperature-prothioconazole), a genome-scale metabolic model of Zymoseptoria brevis. It holds 19 reactions and 19 genes.
The model file names no subsystems; reactions are grouped by the subsystem or pathway that their identifiers have in BiGG, VMH, KEGG or MetaCyc, so a group may be only a fragment of its pathway.

1. L-arginine.NADPH:oxygen oxidoreductase (nitric-oxide-forming) (1.14.13.39) (UF00400_C)
   2 L-argininium + 3 NADPH(4-) + 4 dioxygen + H+ => 2 L-citrulline zwitterion + 3 NADP(3-) + 2 nitric oxide + 4 H2O  (cytosol)
   Genes: KJY00743

2. 4-Aminobutyraldehyde:NAD+ oxidoreductase(1.2.1.3|1.2.1.19|1.2.1.-) (UF00492_M)
   4-ammoniobutanal + H2O + NAD(1-) => 4-aminobutanoate + 3 H+ + NADH(2-)  (mitochondrion)
   Genes: KJY01957 or KJX97185 or KJX94385 or KJX95724

3. spermidine:oxygen oxidoreductase (spermidine-forming) (1.5.3.16|1.5.3.17) (UF00785_C)
   H2O + dioxygen + spermine(4+) => 3-aminopropanal + hydrogen peroxide + spermidine(3+) + H+  (cytosol)
   Genes: KJX97377

4. spermidine:(acceptor) oxidoreductase (1.5.3.14) (UF00784_C)
   H2O + dioxygen + spermidine(3+) => trimethylenediaminium(2+) + 4-ammoniobutanal + hydrogen peroxide  (cytosol)
   Genes: KJX94209

5. spermidine:oxygen oxidoreductase (3-aminopropanal-forming) (1.5.3.17) (UF00786_C)
   H2O + dioxygen + spermidine(3+) => 3-aminopropanal + hydrogen peroxide + putrescine + H+  (cytosol)
   Genes: KJX97377

6. acetyl-CoA:L-glutamate N-acetyltransferase (2.3.1.1) (UF00872_M)
   acetyl-CoA(4-) + L-glutamate => N-acetyl-L-glutamate(2-) + coenzyme A(4-) + H+  (mitochondrion)
   Genes: KJY02460

7. ATP:N-acetyl-L-glutamate 5-phosphotransferase (2.7.2.8) (UF01407_M)
   N-acetyl-L-glutamate(2-) + ATP(4-) => N-acetyl-L-glutamyl 5-phosphate + ADP(3-)  (mitochondrion)
   Genes: KJY00717

8. N-acetyl-L-glutamate-5-semialdehyde:NADP+ 5-oxidoreductase (phosphrylating) (1.2.1.38) (UF00501_M)
   N-acetyl-L-glutamyl 5-phosphate + 2 H+ + NADPH(4-) => N-acetyl-L-glutamate 5-semialdehyde + NADP(3-) + phosphate  (mitochondrion)
   Genes: KJY00717

9. N2-Acetyl-L-ornithine:2-oxoglutarate aminotransferase (2.6.1.11) (UF01200_M)
   N-acetyl-L-glutamate 5-semialdehyde + L-glutamate => N(2)-acetyl-L-ornithine zwitterion + 2-oxoglutarate + H+  (mitochondrion)
   Genes: KJX94763

10. N2-Acetyl-L-ornithine:L-glutamate N-acetyltransferase (2.3.1.35) (UF00991_M)
   N(2)-acetyl-L-ornithine zwitterion + L-glutamate => N-acetyl-L-glutamate(2-) + L-ornithinium(1+)  (mitochondrion)
   Genes: KJX98420

11. L-Arginine amidinohydrolase (3.5.3.1) (UF01788_C)
   L-argininium + H2O => L-ornithinium(1+) + Urea  (cytosol)
   Genes: KJX98594

12. Carbamoyl-phosphate:L-ornithine carbamoyltransferase (2.1.3.3) (UF00861_C)
   carbamoyl phosphate(2-) + L-ornithinium(1+) => L-citrulline zwitterion + H+ + phosphate  (cytosol)
   Genes: KJX92242

13. L-Ornithine:2-oxo-acid aminotransferase (2.6.1.13) (UF01203_C)
   2-oxoglutarate + L-ornithinium(1+) => L-glutamic 5-semialdehyde zwitterion + L-glutamate  (cytosol)
   Genes: KJX97024

14. spontaneous reaction (UF02906_C)
   L-glutamic 5-semialdehyde zwitterion <=> (S)-1-pyrroline-5-carboxylate + H2O + H+  (cytosol)

15. L-Proline:NADP+ 5-oxidoreductase (1.5.1.2) (UF00763_C)
   (S)-1-pyrroline-5-carboxylate + 2 H+ + NADPH(4-) => NADP(3-) + L-proline zwitterion  (cytosol)
   Genes: KJX94550 or KJY00039

16. L-Proline:NAD+ 5-oxidoreductase (1.5.1.2) (UF00764_C)
   (S)-1-pyrroline-5-carboxylate + 2 H+ + NADH(2-) => NAD(1-) + L-proline zwitterion  (cytosol)
   Genes: KJX94550 or KJY00039

17. ATP:L-glutamate 5-phosphotransferase (2.7.2.11) (UF01404_C)
   ATP(4-) + L-glutamate => ADP(3-) + L-gamma-glutamyl phosphate(2-)  (cytosol)
   Genes: KJY02410

18. L-glutamate-5-semialdehyde:NADP+ 5-oxidoreductase (phosphorylating) (1.2.1.41) (UF00505_C)
   L-gamma-glutamyl phosphate(2-) + H+ + NADPH(4-) => L-glutamic 5-semialdehyde zwitterion + NADP(3-) + phosphate  (cytosol)
   Genes: KJY00850

19. L-ornithine carboxy-lyase (putrescine-forming) (4.1.1.17) (UF01883_C)
   H+ + L-ornithinium(1+) => CO2 + putrescine  (cytosol)
   Genes: KJX95718

Genes: KJY00743, KJY01957, KJX97185, KJX94385, KJX95724, KJY00717, KJY00850, KJX94550, KJY00039, KJX94209, KJX97377, KJX92242, KJY02460, KJX98420, KJX94763, KJX97024, KJY02410, KJX98594, KJX95718